Pathway: Secondary bile acid biosynthesis - Clavibacter phaseoli
KEGG pathway cpha00121
Organism: Clavibacter phaseoli (Prokaryotes > Bacteria > Actinomycetota > Clavibacter)
Genes are placed on KEGG's reference pathway by orthology. The organism may not use every step.
Class: Metabolism > Lipid metabolism

The secondary bile acids are derived from the primary bile acids by the enzymatic action of intestinal bacteria through the process of deconjugation and dehydroxylation. The secondary bile acids in humans include deoxycholic acid and lithocholic acid, formed from the 7alpha-dehydroxylation of cholic acid and chenodeoxycholic acid, respectively.

## Genes
  FGI33_11885: AMP-binding protein [K15868; EC 6.2.1.7]
